# Pyrimidine metabolism - Bombus pascuorum (common carder bee)
KEGG pathway bpas00240
Organism: Bombus pascuorum (common carder bee) (Eukaryotes > Animals > Insects > Hymenoptera)
Projected from a reference pathway through KEGG orthologs, so not all of it need apply to this organism.
Class: Metabolism > Nucleotide metabolism

[Pyrimidine degradation, uracil => beta-alanine, thymine => 3-aminoisobutanoate (module M00046, complete in this genome)]
1. Uracil <=> 5,6-Dihydrouracil. 5,6-Dihydrouracil + NADP+ <=> Uracil + NADPH + H+ (R00978, EC 1.3.1.2). Catalysed by dihydropyrimidine dehydrogenase (NADP+): su(r) (132908553).
2. 5,6-Dihydrouracil <=> 3-Ureidopropionate. 5,6-Dihydrouracil + H2O <=> 3-Ureidopropionate (R02269, EC 3.5.2.2). Catalysed by dihydropyrimidinase: CRMP (132907745).
3. 3-Ureidopropionate => beta-Alanine. 3-Ureidopropionate + H2O <=> beta-Alanine + CO2 + Ammonia (R00905, EC 3.5.1.6). Catalysed by beta-ureidopropionase: pyd3 (132914473).
4. New starting compound: Thymine <=> (R)-5,6-Dihydrothymine. (R)-5,6-Dihydrothymine + NADP+ <=> Thymine + NADPH + H+ (R01415, EC 1.3.1.2). Catalysed by dihydropyrimidine dehydrogenase (NADP+): su(r).
5. (R)-5,6-Dihydrothymine <=> (R)-3-Ureidoisobutyrate. (R)-5,6-Dihydrothymine + H2O <=> (R)-3-Ureidoisobutyrate (R03055, EC 3.5.2.2). Catalysed by dihydropyrimidinase: CRMP.
6. (R)-3-Ureidoisobutyrate => (R)-3-Amino-2-methylpropanoate. (R)-3-Ureidoisobutyrate + H2O <=> (R)-3-Amino-2-methylpropanoate + CO2 + Ammonia (R04666, EC 3.5.1.6). Catalysed by beta-ureidopropionase: pyd3.

[Pyrimidine deoxyribonucleotide biosynthesis, UDP => dTTP (module M00938, complete in this genome)]
1. UDP => dUDP. dUDP + Thioredoxin disulfide + H2O <=> Thioredoxin + UDP (R02018, EC 1.17.4.1). Catalysed by ribonucleoside-diphosphate reductase subunit M1: RnrL (132908052); ribonucleoside-diphosphate reductase subunit M2: RnrS (132912175).
2. dUDP <=> dUTP. ATP + dUDP <=> ADP + dUTP (R02331, EC 2.7.4.6). Catalysed by nucleoside-diphosphate kinase: 132904850, nmdyn-D7 (132909397), awd (132916717).
3. dUTP => dUMP. dUTP + H2O <=> dUMP + Diphosphate (R02100, EC 3.6.1.23). Catalysed by dUTP diphosphatase: 132911472.
4. dUMP => dTMP. dUMP + 5,10-Methylenetetrahydrofolate <=> Dihydrofolate + dTMP (R02101, EC 2.1.1.45). Catalysed by thymidylate synthase: Ts (132914866).
5. dTMP => dTDP. ATP + dTMP <=> ADP + dTDP (R02094, EC 2.7.4.9). Catalysed by dTMP kinase: 132905266.
6. dTDP <=> dTTP. ATP + dTDP <=> ADP + dTTP (R02093, EC 2.7.4.6). Catalysed by nucleoside-diphosphate kinase: 132904850, nmdyn-D7, awd.

[Pyrimidine ribonucleotide biosynthesis, UMP => UDP/UTP,CDP/CTP (module M00052, complete in this genome)]
1. UMP <=> UDP. ATP + UMP <=> ADP + UDP (R00158, EC 2.7.4.14). Catalysed by UMP-CMP kinase: Dak1 (132909314).
2. UDP <=> UTP. ATP + UDP <=> ADP + UTP (R00156, EC 2.7.4.6). Catalysed by nucleoside-diphosphate kinase: 132904850, nmdyn-D7, awd.
3. UTP => CTP. ATP + UTP + Ammonia <=> ADP + Orthophosphate + CTP (R00571, EC 6.3.4.2). Catalysed by CTP synthase: Ctps (132914106). Alternatively: ATP + UTP + L-Glutamine + H2O <=> ADP + Orthophosphate + CTP + L-Glutamate (R00573, EC 6.3.4.2). Catalysed by CTP synthase: Ctps.
4. CTP <=> CDP. ATP + CDP <=> ADP + CTP (R00570, EC 2.7.4.6). Catalysed by nucleoside-diphosphate kinase: 132904850, nmdyn-D7, awd.

[Deoxyribonucleotide biosynthesis, ADP/GDP/CDP/UDP => dATP/dGTP/dCTP/dUTP (module M00053, complete in this genome)]
1. ADP => dADP. dADP + Thioredoxin disulfide + H2O <=> Thioredoxin + ADP (R02017, EC 1.17.4.1). Catalysed by ribonucleoside-diphosphate reductase subunit M1: RnrL; ribonucleoside-diphosphate reductase subunit M2: RnrS.
2. dADP => dATP. ATP + dADP <=> ADP + dATP (R01137, EC 2.7.4.6). Catalysed by nucleoside-diphosphate kinase: 132904850, nmdyn-D7, awd.
3. New starting compound: GDP => dGDP. dGDP + Thioredoxin disulfide + H2O <=> GDP + Thioredoxin (R02019, EC 1.17.4.1). Catalysed by ribonucleoside-diphosphate reductase subunit M1: RnrL; ribonucleoside-diphosphate reductase subunit M2: RnrS.
4. dGDP => dGTP. ATP + dGDP <=> ADP + dGTP (R01857, EC 2.7.4.6). Catalysed by nucleoside-diphosphate kinase: 132904850, nmdyn-D7, awd.
5. New starting compound: CDP => dCDP. dCDP + Thioredoxin disulfide + H2O <=> Thioredoxin + CDP (R02024, EC 1.17.4.1). Catalysed by ribonucleoside-diphosphate reductase subunit M1: RnrL; ribonucleoside-diphosphate reductase subunit M2: RnrS.
6. dCDP <=> dCTP. ATP + dCDP <=> ADP + dCTP (R02326, EC 2.7.4.6). Catalysed by nucleoside-diphosphate kinase: 132904850, nmdyn-D7, awd.
7. New starting compound: UDP => dUDP. Reaction R02018 (RnrL, RnrS), as in step 1 of module M00938.
8. dUDP <=> dUTP. Reaction R02331 (132904850, nmdyn-D7, awd), as in step 2 of module M00938.

[De novo pyrimidine biosynthesis, glutamine (+ PRPP) => UMP (module M00051, partly present)]
1. L-Glutamine => Carbamoyl phosphate. 2 ATP + L-Glutamine + HCO3- + H2O <=> 2 ADP + Orthophosphate + L-Glutamate + Carbamoyl phosphate (R00575, EC 6.3.5.5). Catalysed by carbamoyl-phosphate synthase / aspartate carbamoyltransferase / dihydroorotase: rudimentary (132911482).
2. Carbamoyl phosphate => N-Carbamoyl-L-aspartate. Carbamoyl phosphate + L-Aspartate <=> Orthophosphate + N-Carbamoyl-L-aspartate (R01397, EC 2.1.3.2). Catalysed by carbamoyl-phosphate synthase / aspartate carbamoyltransferase / dihydroorotase: rudimentary.
3. N-Carbamoyl-L-aspartate <=> (S)-Dihydroorotate. (S)-Dihydroorotate + H2O <=> N-Carbamoyl-L-aspartate (R01993, EC 3.5.2.3). Catalysed by carbamoyl-phosphate synthase / aspartate carbamoyltransferase / dihydroorotase: rudimentary.
4. (S)-Dihydroorotate <=> Orotate. (S)-Dihydroorotate + Quinone <=> Orotate + Hydroquinone (R01868, EC 1.3.5.2). Catalysed by dihydroorotate dehydrogenase: Dhod (132911581).
5. Orotate + 5-Phospho-alpha-D-ribose 1-diphosphate <=> Orotidine 5'-phosphate. Orotidine 5'-phosphate + Diphosphate <=> Orotate + 5-Phospho-alpha-D-ribose 1-diphosphate (R01870, EC 2.4.2.10). Catalysed by uridine monophosphate synthetase: r-l (132913530).
6. Orotidine 5'-phosphate => UMP. Orotidine 5'-phosphate <=> UMP + CO2 (R00965, EC 4.1.1.23). Catalysed by uridine monophosphate synthetase: r-l.

[Further reactions]
UMP => Uridine. UMP + H2O <=> Uridine + Orthophosphate (R00963, EC 3.1.3.5). Catalysed by 5'-nucleotidase: Nt5b (132911643); 5'-nucleotidase: 132913350.
Uridine => UMP. ATP + Uridine <=> ADP + UMP (R00964, EC 2.7.1.48). Catalysed by uridine kinase: Uck (132905329), l(2)k01209 (132908653).
Uracil <=> Pseudouridine 5'-phosphate. Uracil + D-Ribose 5-phosphate <=> Pseudouridine 5'-phosphate + H2O (R01055, EC 4.2.1.70). Catalysed by pseudouridylate synthase / pseudouridine kinase: 132908506.
Uridine => UMP. UTP + Uridine <=> UDP + UMP (R00967). Catalysed by uridine kinase: Uck, l(2)k01209.
Uridine => UMP. GTP + Uridine <=> GDP + UMP (R00968, EC 2.7.1.48). Catalysed by uridine kinase: Uck, l(2)k01209.
Uridine => UMP. ITP + Uridine <=> IDP + UMP (R00970). Catalysed by uridine kinase: Uck, l(2)k01209.
Uridine <=> Uracil. Uridine + Orthophosphate <=> Uracil + alpha-D-Ribose 1-phosphate (R01876, EC 2.4.2.3). Catalysed by uridine phosphorylase: 132909010.
Uridine => UMP. dGTP + Uridine <=> dGDP + UMP (R01880). Catalysed by uridine kinase: Uck, l(2)k01209.
Uridine => UMP. dTTP + Uridine <=> dTDP + UMP (R02097). Catalysed by uridine kinase: Uck, l(2)k01209.
Uridine => UMP. dCTP + Uridine <=> dCDP + UMP (R02327). Catalysed by uridine kinase: Uck, l(2)k01209.
Uridine => UMP. dUTP + Uridine <=> dUDP + UMP (R02332). Catalysed by uridine kinase: Uck, l(2)k01209.
UDP => UMP. UDP + H2O <=> UMP + Orthophosphate (R00155, EC 3.6.1.6). Catalysed by ectonucleoside triphosphate diphosphohydrolase 5/6: 132914560; soluble calcium-activated nucleotidase 1: 132907364.
dUMP => dUDP. ATP + dUMP <=> ADP + dUDP (R02098, EC 2.7.4.9). Catalysed by dTMP kinase: 132905266.
dUMP => Deoxyuridine. dUMP + H2O <=> Deoxyuridine + Orthophosphate (R02102, EC 3.1.3.5, 3.1.3.89). Catalysed by 5'-nucleotidase: Nt5b; 5'-deoxynucleotidase: 132906003; 5'-nucleotidase: 132913350.
Deoxyuridine => dUMP. ATP + Deoxyuridine <=> ADP + dUMP (R02099, EC 2.7.1.145). Catalysed by deoxynucleoside kinase: dnk (132912725).
Deoxyuridine <=> Uracil. Deoxyuridine + Orthophosphate <=> Uracil + 2-Deoxy-D-ribose 1-phosphate (R02484, EC 2.4.2.3). Catalysed by uridine phosphorylase: 132909010.
dTMP => Thymidine. dTMP + H2O <=> Thymidine + Orthophosphate (R01569, EC 3.1.3.5, 3.1.3.89). Catalysed by 5'-nucleotidase: Nt5b; 5'-deoxynucleotidase: 132906003; 5'-nucleotidase: 132913350.
Thymidine => dTMP. ATP + Thymidine <=> ADP + dTMP (R01567, EC 2.7.1.145). Catalysed by deoxynucleoside kinase: dnk.
Cytidine => CMP. ATP + Cytidine <=> ADP + CMP (R00513, EC 2.7.1.48). Catalysed by uridine kinase: Uck, l(2)k01209.
CMP => Cytidine. CMP + H2O <=> Cytidine + Orthophosphate (R00511, EC 3.1.3.5, 3.1.3.91). Catalysed by 5'-nucleotidase: Nt5b; 5'-nucleotidase: 132913350; 7-methylguanosine nucleotidase: cN-IIIB (132912438).
Cytidine => CMP. UTP + Cytidine <=> UDP + CMP (R00516). Catalysed by uridine kinase: Uck, l(2)k01209.
CMP <=> CDP. ATP + CMP <=> ADP + CDP (R00512, EC 2.7.4.14). Catalysed by UMP-CMP kinase: Dak1.
dCMP => dUMP. dCMP + H2O <=> dUMP + Ammonia (R01663, EC 3.5.4.12). Catalysed by dCMP deaminase: 132908857.
dCMP => Deoxycytidine. dCMP + H2O <=> Deoxycytidine + Orthophosphate (R01664, EC 3.1.3.5, 3.1.3.89). Catalysed by 5'-nucleotidase: Nt5b; 5'-deoxynucleotidase: 132906003; 5'-nucleotidase: 132913350.
Deoxycytidine => dCMP. ATP + Deoxycytidine <=> ADP + dCMP (R01666, EC 2.7.1.145). Catalysed by deoxynucleoside kinase: dnk.
dCMP <=> dCDP. ATP + dCMP <=> ADP + dCDP (R01665, EC 2.7.4.14). Catalysed by UMP-CMP kinase: Dak1.
2'-Deoxy-5-hydroxymethylcytidine-5'-diphosphate => 2'-Deoxy-5-hydroxymethylcytidine-5'-triphosphate. 2'-Deoxy-5-hydroxymethylcytidine-5'-diphosphate + ATP <=> 2'-Deoxy-5-hydroxymethylcytidine-5'-triphosphate + ADP (R00139, EC 2.7.4.6). Catalysed by nucleoside-diphosphate kinase: 132904850, nmdyn-D7, awd.
Deoxycytidine => Deoxyuridine. Deoxycytidine + H2O <=> Deoxyuridine + Ammonia (R02485, EC 3.5.4.5). Catalysed by cytidine deaminase: 132907223.
Cytidine => CMP. GTP + Cytidine <=> GDP + CMP (R00517, EC 2.7.1.48). Catalysed by uridine kinase: Uck, l(2)k01209.
Cytidine => CMP. dATP + Cytidine <=> dADP + CMP (R01548). Catalysed by uridine kinase: Uck, l(2)k01209.
Cytidine => Uridine. Cytidine + H2O <=> Uridine + Ammonia (R01878, EC 3.5.4.5). Catalysed by cytidine deaminase: 132907223.
Cytidine => CMP. dGTP + Cytidine <=> dGDP + CMP (R02091). Catalysed by uridine kinase: Uck, l(2)k01209.
Cytidine => CMP. dCTP + Cytidine <=> dCDP + CMP (R02371). Catalysed by uridine kinase: Uck, l(2)k01209.
Cytidine => CMP. dUTP + Cytidine <=> dUDP + CMP (R02372). Catalysed by uridine kinase: Uck, l(2)k01209.
P1,P4-Bis(5'-uridyl) tetraphosphate => UTP. P1,P4-Bis(5'-uridyl) tetraphosphate + H2O <=> UTP + UMP (R00969, EC 3.6.1.17). Catalysed by bis(5'-nucleosidyl)-tetraphosphatase: Apf (132910889).
Pseudouridine => Pseudouridine 5'-phosphate. ATP + Pseudouridine <=> ADP + Pseudouridine 5'-phosphate (R03315, EC 2.7.1.83). Catalysed by pseudouridylate synthase / pseudouridine kinase: 132908506.

[Modules complete in this genome]
Pyrimidine degradation, uracil => beta-alanine, thymine => 3-aminoisobutanoate (M00046)
Pyrimidine ribonucleotide biosynthesis, UMP => UDP/UTP,CDP/CTP (M00052)
Deoxyribonucleotide biosynthesis, ADP/GDP/CDP/UDP => dATP/dGTP/dCTP/dUTP (M00053)
Pyrimidine deoxyribonucleotide biosynthesis, UDP => dTTP (M00938)
